One subsystem of EMBL GEMs Oceanospirillum beijerinckii DSM 7166, a genome-scale metabolic model of Oceanospirillum beijerinckii DSM 7166: 35 reactions and 22 genes.
The model file names no subsystems; reactions are grouped by the subsystem or pathway that their identifiers have in BiGG, VMH, KEGG or MetaCyc, so a group may be only a fragment of its pathway.

1. 3-deoxy -D-manno-octulosonic -acid 8-phosphate synthase, EC 2.5.1.55
   D-Arabinose 5-phosphate + H2O + Phosphoenolpyruvate => 3-Deoxy-D-manno-octulosonate 8-phosphate + Phosphate  (cytosol)
   Genes: WP_028299207.1

2. 3-deoxy-manno-octulosonate-8-phosphatase, EC 3.1.3.45
   H2O + 3-Deoxy-D-manno-octulosonate 8-phosphate => 3-Deoxy-D-manno-2-octulosonate + Phosphate  (cytosol)
   Genes: WP_028302202.1

3. 3-deoxy-manno-octulosonate cytidylyltransferase, EC 2.7.7.38
   CTP + 3-Deoxy-D-manno-2-octulosonate => CMP-3-deoxy-D-manno-octulosonate + Diphosphate  (cytosol)
   Genes: WP_028301159.1

4. 3-deoxy-D-manno-octulosonic acid transferase, EC 2.4.99.12
   CMP-3-deoxy-D-manno-octulosonate + 2,3,2'3'-Tetrakis(beta-hydroxymyristoyl)-D-glucosaminyl-1,6-beta-D-glucosamine 1,4'-bisphosphate => CMP + H+ + KDO-lipid IV(A)  (cytosol)
   Genes: WP_051227343.1

5. 3-deoxy-D-manno-octulosonic acid transferase, EC 2.4.99.13
   CMP-3-deoxy-D-manno-octulosonate + KDO-lipid IV(A) => CMP + H+ + KDO(2)-lipid IV(A)  (cytosol)
   Genes: WP_051227343.1

6. Endotoxin Synthesis (lauroyl transferase), EC 2.3.1.241
   Dodecanoyl-ACP (n-C12:0ACP) + KDO(2)-lipid IV(A) => Acyl carrier protein + KDO(2)-lipid IV(A) with laurate  (cytosol)
   Genes: WP_028302489.1

7. UDP-N-acetylglucosamine acyltransferase, EC 2.3.1.129
   (R)-3-Hydroxytetradecanoyl-[acyl-carrier protein] + UDP-N-acetyl-D-glucosamine <=> Acyl carrier protein + UDP-3-O-(3-hydroxytetradecanoyl)-N-acetylglucosamine  (cytosol)
   Genes: WP_028299201.1 or (WP_028299201.1 and WP_028301172.1)

8. UDP-3-O-acetylglucosamine deacetylase, EC 3.5.1.108
   H2O + UDP-3-O-(3-hydroxytetradecanoyl)-N-acetylglucosamine => Acetate + UDP-3-O-(3-hydroxytetradecanoyl)-D-glucosamine  (cytosol)
   Genes: WP_028302240.1

9. UDP-3-O-(3-hydroxymyristoyl)glucosamine acyltransferase, EC 2.3.1.191
   (R)-3-Hydroxytetradecanoyl-[acyl-carrier protein] + UDP-3-O-(3-hydroxytetradecanoyl)-D-glucosamine => Acyl carrier protein + H+ + UDP-2,3-bis(3-hydroxytetradecanoyl)glucosamine  (cytosol)
   Genes: WP_028299199.1

10. Lipid A disaccaride synthase, EC 2.4.1.182
   2,3-Bis(3-hydroxytetradecanoyl)-beta-D-glucosaminyl 1-phosphate + UDP-2,3-bis(3-hydroxytetradecanoyl)glucosamine => H+ + Lipid A Disaccharide + UDP  (cytosol)
   Genes: WP_084623789.1

11. Tetraacyldisaccharide 4'kinase, EC 2.7.1.130
   ATP + Lipid A Disaccharide => ADP + H+ + 2,3,2'3'-Tetrakis(beta-hydroxymyristoyl)-D-glucosaminyl-1,6-beta-D-glucosamine 1,4'-bisphosphate  (cytosol)
   Genes: WP_028301157.1

12. UDP-sugar hydrolase, EC 3.6.1.54
   H2O + UDP-2,3-bis(3-hydroxytetradecanoyl)glucosamine => 2 H+ + 2,3-Bis(3-hydroxytetradecanoyl)-beta-D-glucosaminyl 1-phosphate + UMP  (cytosol)
   Genes: WP_028300062.1

13. Endotoxin Synthesis (myristoyl transferase), EC 2.3.1.243
   KDO(2)-lipid IV(A) with laurate + Myristoyl-ACP (n-C14:0ACP) => Acyl carrier protein + KDO(2)-lipid (A)  (cytosol)

14. Heptosyltransferase I (LPS core synthesis), EC 2.4
   ADP-L-glycero-D-manno-heptose + KDO(2)-lipid (A) => ADP + H+ + Heptosyl-kdo2-lipidA  (cytosol)

15. Heptosyltransferase II (LPS core synthesis), EC 2
   ADP-L-glycero-D-manno-heptose + Heptosyl-kdo2-lipidA => ADP + H+ + Heptosyl-heptosyl-kdo2-lipidA  (cytosol)
   Genes: WP_028299679.1 or WP_028299869.1

16. Glucosyltransferase (LPS core synthesis) (glucosyl-(1->4Hep1)-heptosyl-(1->3)-heptosyl-(1->5)-kdo2-lipidA)
   Heptosyl-heptosyl-kdo2-lipidA + UDPglucose => H+ + UDP + Glucosyl-heptosyl-heptosyl-kdo2-lipidA  (cytosol)

17. Heptosyltransferase (LPS core synthesis) (heptosyl-(1->3Hep2)-glucosyl-(1->4Hep1)-heptosyl-(1->3)-heptosyl-(1->5)-kdo2-lipidA)
   ADP-L-glycero-D-manno-heptose + Glucosyl-heptosyl-heptosyl-kdo2-lipidA => ADP + H+ + Heptosyl-glucosyl-heptosyl-heptosyl-kdo2-lipidA  (cytosol)

18. Geobacter metallireucens modelified lipid A transport via ABC system (periplasm)
   ATP [cytosol] + H2O [cytosol] + Heptosyl-glucosyl-heptosyl-heptosyl-kdo2-lipidA [cytosol] => ADP [cytosol] + H+ [cytosol] + Phosphate [cytosol] + Heptosyl-glucosyl-heptosyl-heptosyl-kdo2-lipidA [periplasm]
   Genes: WP_028300058.1

19. 4-amino-4-deoxy-L-arabinotransferase (LPS lipid A modification, periplasmic face of membrane))
   Undecaprenyl phosphate-4-amino-4-deoxy-L-arabinose + Heptosyl-glucosyl-heptosyl-heptosyl-kdo2-lipidA => Undecaprenyl phosphate + 4-Amino-4-deoxy-L-arabinose modified core oligosaccharide lipid A (G. metallireducens, variant 1)  (periplasm)

20. G. metallireducens core lipid A transport via ABC system (periplasm to extracellular)
   ATP [cytosol] + H2O [cytosol] + 4-Amino-4-deoxy-L-arabinose modified core oligosaccharide lipid A (G. metallireducens, variant 1) [periplasm] => ADP [cytosol] + H+ [cytosol] + Phosphate [cytosol] + 4-Amino-4-deoxy-L-arabinose modified core oligosaccharide lipid A (G. metallireducens, variant 1) [extracellular space]

21. Undecaprenyl phosphate transport (cytoplasm to periplasm)
   Undecaprenyl phosphate [periplasm] => Undecaprenyl phosphate [cytosol]

22. Lipid A transport via ABC system (periplasm)
   ATP [cytosol] + H2O [cytosol] + KDO(2)-lipid (A) [cytosol] => ADP [cytosol] + H+ [cytosol] + Phosphate [cytosol] + KDO(2)-lipid (A) [periplasm]
   Genes: WP_028300058.1 or WP_028300991.1

23. Lipid A transport via vector (periplasm to extracellular)
   KDO(2)-lipid (A) [periplasm] => KDO(2)-lipid (A) [extracellular space]

24. Endotoxin Synthesis (palmitoleoyl ACP)
   Cis-hexadec-9-enoyl-[acyl-carrier protein] (n-C16:1) + KDO(2)-lipid IV(A) => Acyl carrier protein + KDO(2)-lipid IV(A) with palmitoleoyl  (cytosol)
   Genes: WP_028299870.1 or WP_028302489.1

25. Endotoxin Synthesis (myristoyl transferase)
   KDO(2)-lipid IV(A) with palmitoleoyl + Myristoyl-ACP (n-C14:0ACP) => Acyl carrier protein + Cold adapted KDO(2)-lipid (A)  (cytosol)

26. Lipid (cold) A transport via ABC system (periplasm)
   ATP [cytosol] + H2O [cytosol] + Cold adapted KDO(2)-lipid (A) [cytosol] => ADP [cytosol] + H+ [cytosol] + Phosphate [cytosol] + Cold adapted KDO(2)-lipid (A) [periplasm]
   Genes: WP_028300991.1

27. Cold lipid A transport via vector (periplasm to extracellular)
   Cold adapted KDO(2)-lipid (A) [periplasm] => Cold adapted KDO(2)-lipid (A) [extracellular space]

28. Sedoheptulose 7-phosphate isomerase, EC 5.3.1.28
   Sedoheptulose 7-phosphate => D-Glycero-D-manno-heptose 7-phosphate  (cytosol)
   Genes: WP_028299790.1 or WP_028302224.1

29. D-glycero-D-manno-heptose 7-phosphate kinase
   ATP + D-Glycero-D-manno-heptose 7-phosphate => ADP + D-Glycero-D-manno-heptose 1,7-bisphosphate + H+  (cytosol)
   Genes: WP_028300890.1

30. D-glycero-D-manno-heptose 1,7-bisphosphate phosphatase
   D-Glycero-D-manno-heptose 1,7-bisphosphate + H2O => D-Glycero-D-manno-heptose 1-phosphate + Phosphate  (cytosol)
   Genes: WP_028300994.1

31. D-glycero-D-manno-hepose 1-phosphate adenyltransferase, EC 2.7.7.70
   ATP + D-Glycero-D-manno-heptose 1-phosphate + H+ => ADP-D-glycero-D-manno-heptose + Diphosphate  (cytosol)
   Genes: WP_028300890.1

32. ADP-D-glycero-D-manno-heptose epimerase, EC 5.1.3.20
   ADP-D-glycero-D-manno-heptose => ADP-L-glycero-D-manno-heptose  (cytosol)

33. UDP-glucuronate C-4'' decarboxylase, EC 1.1.1.305
   NAD+ + UDP-D-glucuronate => CO2 + NADH + UDP-4-keto-pyranose  (cytosol)

34. UDP-4''-ketopentose:UDP-4-amino-4-deoxy-L-arabinose aminotransferase, EC 2.6.1.87
   L-Glutamate + UDP-4-keto-pyranose <=> 2-Oxoglutarate + Uridine 5''-diphospho-{beta}-4-deoxy-4-amino-L-arabinose  (cytosol)
   Genes: WP_028300833.1

35. Transport (cytoplasm to periplasm)
   Undecaprenyl phosphate-4-amino-4-deoxy-L-arabinose [cytosol] => Undecaprenyl phosphate-4-amino-4-deoxy-L-arabinose [periplasm]

Genes: WP_028302489.1, WP_028299870.1, WP_028300058.1, WP_028300890.1, WP_028300994.1, WP_028299679.1, WP_028299869.1, WP_028301159.1, WP_028302202.1, WP_028299207.1, WP_028300991.1, WP_084623789.1, WP_051227343.1, WP_028299790.1, WP_028302224.1, WP_028301157.1, WP_028299199.1, WP_028299201.1, WP_028301172.1, WP_028300833.1, WP_028302240.1, WP_028300062.1

Subsystem: Lipopolysaccharide Biosynthesis / Recycling